# Riboflavin metabolism - Pseudomonas oryzihabitans PRS08-11306
KEGG pathway ppsl00740
Organism: Pseudomonas oryzihabitans PRS08-11306 (Prokaryotes > Bacteria > other Gammaproteobacteria > Pseudomonas)
Genes are placed on KEGG's reference pathway by orthology. The organism may not use every step.
Class: Metabolism > Metabolism of cofactors and vitamins

[Riboflavin biosynthesis, plants and bacteria, GTP => riboflavin/FMN/FAD (module M00125, complete in this genome)]
(1) GTP => 2,5-Diamino-6-(5-phospho-D-ribosylamino)pyrimidin-4(3H)-one. GTP + 4 H2O <=> Formate + 2,5-Diamino-6-(5-phospho-D-ribosylamino)pyrimidin-4(3H)-one + 2 Orthophosphate (R00425, EC 3.5.4.25). Catalysed by GTP cyclohydrolase II: BJP27_11790; 3,4-dihydroxy 2-butanone 4-phosphate synthase / GTP cyclohydrolase II: BJP27_11820.
(2) 2,5-Diamino-6-(5-phospho-D-ribosylamino)pyrimidin-4(3H)-one => 5-Amino-6-(5'-phosphoribosylamino)uracil. 2,5-Diamino-6-(5-phospho-D-ribosylamino)pyrimidin-4(3H)-one + H2O <=> 5-Amino-6-(5'-phosphoribosylamino)uracil + Ammonia (R03459, EC 3.5.4.26). Catalysed by diaminohydroxyphosphoribosylaminopyrimidine deaminase / 5-amino-6-(5-phosphoribosylamino)uracil reductase: BJP27_11830.
(3) 5-Amino-6-(5'-phosphoribosylamino)uracil => 5-Amino-6-(5'-phospho-D-ribitylamino)uracil. 5-Amino-6-(5'-phospho-D-ribitylamino)uracil + NADP+ <=> 5-Amino-6-(5'-phosphoribosylamino)uracil + NADPH + H+ (R03458, EC 1.1.1.193). Catalysed by diaminohydroxyphosphoribosylaminopyrimidine deaminase / 5-amino-6-(5-phosphoribosylamino)uracil reductase: BJP27_11830.
(4) 5-Amino-6-(5'-phospho-D-ribitylamino)uracil => 5-Amino-6-(1-D-ribitylamino)uracil. 5-Amino-6-(5'-phospho-D-ribitylamino)uracil + H2O <=> 5-Amino-6-(1-D-ribitylamino)uracil + Orthophosphate (R07280, EC 3.1.3.104). Catalysed by FMN hydrolase / 5-amino-6-(5-phospho-D-ribitylamino)uracil phosphatase: BJP27_15645.
(5) New starting compound: D-Ribulose 5-phosphate => L-3,4-Dihydroxybutan-2-one 4-phosphate. D-Ribulose 5-phosphate <=> L-3,4-Dihydroxybutan-2-one 4-phosphate + Formate (R07281, EC 4.1.99.12). Catalysed by 3,4-dihydroxy 2-butanone 4-phosphate synthase / GTP cyclohydrolase II: BJP27_11820.
(6) 5-Amino-6-(1-D-ribitylamino)uracil + L-3,4-Dihydroxybutan-2-one 4-phosphate => 6,7-Dimethyl-8-(D-ribityl)lumazine. 5-Amino-6-(1-D-ribitylamino)uracil + L-3,4-Dihydroxybutan-2-one 4-phosphate <=> 6,7-Dimethyl-8-(D-ribityl)lumazine + 2 H2O + Orthophosphate (R04457, EC 2.5.1.78). Catalysed by 6,7-dimethyl-8-ribityllumazine synthase: BJP27_11815.
(7) 6,7-Dimethyl-8-(D-ribityl)lumazine => Riboflavin. 2 6,7-Dimethyl-8-(D-ribityl)lumazine <=> Riboflavin + 5-Amino-6-(1-D-ribitylamino)uracil (R00066, EC 2.5.1.9). Catalysed by riboflavin synthase: BJP27_11825.
(8) Riboflavin => FMN. ATP + Riboflavin <=> ADP + FMN (R00549, EC 2.7.1.26). Catalysed by riboflavin kinase / FMN adenylyltransferase: BJP27_09715.
(9) FMN => FAD. ATP + FMN <=> Diphosphate + FAD (R00161, EC 2.7.7.2). Catalysed by riboflavin kinase / FMN adenylyltransferase: BJP27_09715.

[Further reactions]
FMN => Riboflavin. FMN + H2O <=> Riboflavin + Orthophosphate (R00548, EC 3.1.3.102). Catalysed by FMN hydrolase / 5-amino-6-(5-phospho-D-ribitylamino)uracil phosphatase: BJP27_15645.
FMN => Reduced FMN. Reduced FMN + NAD+ <=> FMN + NADH + H+ (R05705, EC 1.5.1.36). Catalysed by flavin reductase (NADH): BJP27_02185.
Reduced FMN => Dimethylbenzimidazole. Reduced FMN + Oxygen <=> Dimethylbenzimidazole + D-Erythrose 4-phosphate + H2O (R09083, EC 1.13.11.79). Catalysed by 5,6-dimethylbenzimidazole synthase: BJP27_21915.
Dimethylallyl phosphate + Reduced FMN => Prenylated FMNH2. Dimethylallyl phosphate + Reduced FMN <=> Prenylated FMNH2 + Orthophosphate (R11225, EC 2.5.1.129). Catalysed by flavin prenyltransferase: BJP27_11665.
FMN => Reduced FMN. Reduced FMN + NADP+ <=> FMN + NADPH + H+ (R05706, EC 1.5.1.38). Catalysed by FMN reductase: BJP27_08475.
Riboflavin => Reduced riboflavin. Reduced riboflavin + NAD+ <=> Riboflavin + NADH + H+ (R09750, EC 1.5.1.36). Catalysed by flavin reductase (NADH): BJP27_02185.
FAD => FADH2. FADH2 + NAD+ <=> FAD + NADH + H+ (R09748, EC 1.5.1.36). Catalysed by flavin reductase (NADH): BJP27_02185.
Dimethylallyl diphosphate => Dimethylallyl phosphate. Dimethylallyl diphosphate + H2O <=> Dimethylallyl phosphate + Orthophosphate (R12896, EC 3.6.1.-). Catalysed by ADP-ribose diphosphatase: BJP27_09120.

[Modules complete in this genome]
Riboflavin biosynthesis, plants and bacteria, GTP => riboflavin/FMN/FAD (M00125)
